Organism: Medicago truncatula
Source: MapMan bin assignment (PLAZA 5.0)

Ligase (3):
Medtr4g074670, Medtr3g118360, Medtr4g074640

Ligase (3):
Medtr1g057860, Medtr4g129940, Medtr7g101940

Ligase (2):
Medtr2g436760, Medtr4g076850

Ligase (4):
Medtr3g058530 Medtr7g006450 Medtr3g058540 Medtr4g132500

Ligase (4):
Medtr4g127770, Medtr2g036600, Medtr4g127790, Medtr8g007295

Ligase (5):
Medtr4g122580, Medtr1g115295, Medtr1g018280, Medtr3g093870, Medtr4g077700

Ligase (1):
Medtr7g083030

Ligase heterodimer (3):
Medtr5g077610, Medtr4g112680, Medtr4g070040

Ligase (5):
Medtr3g114570, Medtr3g114550, Medtr3g048190, Medtr3g100910, Medtr7g110660

Ligase (2):
Medtr1g082850, Medtr3g099470

Ligase (2):
Medtr3g083180, Medtr5g034820

Ligase (4):
Medtr4g102240, Medtr3g110380, Medtr1g106040, Medtr6g088865

Ligase (2):
Medtr3g110360, Medtr8g007305

Ligase (5):
Medtr1g053270, Medtr1g007325, Medtr3g466250, Medtr1g007340, Medtr4g121070

Ligase (2):
Medtr1g101620, Medtr6g027620

Ligase (4):
Medtr4g100920, Medtr7g101050, Medtr8g011530, Medtr8g102050

Ligase (6):
Medtr1g014140 Medtr1g113700 Medtr4g052070 Medtr4g120810 Medtr5g028360 Medtr8g104740

Ligase (3):
Medtr1g110350 Medtr3g106560 Medtr6g072080

Ligase (1):
Medtr1g110430

Ligase (2):
Medtr1g085150, Medtr8g009900

Amidotransferase complex (3):
Medtr1g095920, Medtr3g048950, Medtr5g055940

Ligase (4):
Medtr7g406850, Medtr3g006730, Medtr3g006740, Medtr8g006955

MapMan bin: Protein biosynthesis > aminoacyl-tRNA synthetase activities
Identifier: 17.2
Parent bin: Protein biosynthesis
Child terms with annotated genes: Protein biosynthesis > aminoacyl-tRNA synthetase activities > alanine-tRNA ligase (3); Protein biosynthesis > aminoacyl-tRNA synthetase activities > histidine-tRNA ligase (3); Protein biosynthesis > aminoacyl-tRNA synthetase activities > isoleucine-tRNA ligase (2); Protein biosynthesis > aminoacyl-tRNA synthetase activities > leucine-tRNA ligase (4); Protein biosynthesis > aminoacyl-tRNA synthetase activities > lysine-tRNA ligase (4); Protein biosynthesis > aminoacyl-tRNA synthetase activities > methionine-tRNA ligase (5); Protein biosynthesis > aminoacyl-tRNA synthetase activities > phenylalanine-tRNA ligase (1); Protein biosynthesis > aminoacyl-tRNA synthetase activities > phenylalanine-tRNA ligase heterodimer (3); Protein biosynthesis > aminoacyl-tRNA synthetase activities > proline-tRNA ligase (5); Protein biosynthesis > aminoacyl-tRNA synthetase activities > serine-tRNA ligase (2); Protein biosynthesis > aminoacyl-tRNA synthetase activities > threonine-tRNA ligase (2); Protein biosynthesis > aminoacyl-tRNA synthetase activities > arginine-tRNA ligase (4); Protein biosynthesis > aminoacyl-tRNA synthetase activities > tryptophan-tRNA ligase (2); Protein biosynthesis > aminoacyl-tRNA synthetase activities > tyrosine-tRNA ligase (5); Protein biosynthesis > aminoacyl-tRNA synthetase activities > valine-tRNA ligase (2); Protein biosynthesis > aminoacyl-tRNA synthetase activities > asparagine-tRNA ligase (4); Protein biosynthesis > aminoacyl-tRNA synthetase activities > aspartate-tRNA ligase (6); Protein biosynthesis > aminoacyl-tRNA synthetase activities > cysteine-tRNA ligase (3); Protein biosynthesis > aminoacyl-tRNA synthetase activities > glutamine-tRNA ligase (1); Protein biosynthesis > aminoacyl-tRNA synthetase activities > glutamate-tRNA ligase (2); Protein biosynthesis > aminoacyl-tRNA synthetase activities > glutamyl-tRNA-dependent amidotransferase complex (3); Protein biosynthesis > aminoacyl-tRNA synthetase activities > glycine-tRNA ligase (4)
